Oxidative phosphorylation in Hypholoma sublateritium FD-334 SS-4

Class: Energy metabolism. Proteins placed by automatic annotation (unreviewed entries).

Other members. Genes: HYPSUDRAFT_196268 (A0A0D2LPC3), HYPSUDRAFT_143969 (A0A0D2NR83)
